Organism: Hydrogenophilus thermoluteolus. Proteins placed by automatic annotation (unreviewed entries).

Sub-pathway: 7,8-dihydroneopterin triphosphate from GTP
Step 1 of 1: GTP cyclohydrolase I (EC 3.5.4.16). Genes: folE2 (HPTL_0318, A0A2Z6DVX8)
  GTP + H2O = 7,8-dihydroneopterin 3'-triphosphate + formate + H(+) [RHEA:17473]

Pathway: 7,8-dihydroneopterin triphosphate biosynthesis (cofactor biosynthesis) in Hydrogenophilus thermoluteolus.
